Organism: Skermanella pratensis W17, genome GCF_008843145.1 (Alphaproteobacteria); 1 of 4 orthologous groups of one pathway present.

- CsgF, Type VIII secretion (curli biogenesis) assembly factor CsgF (COG6061): DPR14_RS25220 (WP_158047602.1, 140 aa)
Not found in this genome: CsgA (COG6058), CsgC (COG6059), CsgE (COG6060)

Pathway or system: Type VIII secretion system.
